Aminoacyl-tRNA biosynthesis in unclassified Clostridiales 3 (metagenomic species pangenome msp_1712)
Subsystem of Gut microbiome atlas model msp_1712, a genome-scale metabolic model of unclassified Clostridiales 3 (metagenomic species pangenome msp_1712). It holds 16 reactions.
The model file names no subsystems; reactions are grouped by the subsystem or pathway that their identifiers have in BiGG, VMH, KEGG or MetaCyc, so a group may be only a fragment of its pathway.

- ATP + H+ + L-Tyrosine + tRNA(Tyr) → PPi + AMP + L-Tyrosyl-tRNA(Tyr) in the cytosol. L-Tyrosine:tRNA(Tyr) ligase (AMP-forming) (EC 6.1.1.1), no gene assigned.
- ATP + L-Alanine + H+ + tRNA(Ala) → PPi + AMP + L-Alanyl-tRNA in the cytosol. L-Alanine:tRNA(Ala) ligase (AMP-forming) (EC 6.1.1.7), no gene assigned.
- ATP + L-Arginine + H+ + tRNA(Arg) → PPi + AMP + L-Arginyl-tRNA in the cytosol. L-Arginine:tRNA(Arg) ligase (AMP-forming) (EC 6.1.1.19), no gene assigned.
- ATP + H+ + L-Asparagine + tRNA(Asn) → PPi + AMP + Asn-tRNA(Asn) in the cytosol. L-Asparagine:tRNA(Asn) ligase (AMP-forming) (EC 6.1.1.22), no gene assigned.
- ATP + H+ + L-Cysteine + tRNA(Cys) → PPi + AMP + L-Cysteinyl-tRNA(Cys) in the cytosol. L-Cysteine:tRNA(Cys) ligase (AMP-forming) (EC 6.1.1.16), no gene assigned.
- ATP + Glycine + H+ + tRNA(Gly) → PPi + AMP + Glycyl-tRNA(Gly) in the cytosol. Glycine:tRNA(Gly) ligase (AMP-forming) (EC 6.1.1.14), no gene assigned.
- ATP + H+ + L-Histidine + tRNA(His) → PPi + AMP + L-Histidyl-tRNA(His) in the cytosol. L-Histidine:tRNA(His) ligase (AMP-forming) (EC 6.1.1.21), no gene assigned.
- ATP + H+ + L-Isoleucine + tRNA(Ile) → PPi + AMP + L-Isoleucyl-tRNA(Ile) in the cytosol. L-Isoleucine:tRNA(Ile) ligase (AMP-forming) (EC 6.1.1.5), no gene assigned.
- ATP + H+ + L-Leucine + tRNA(Leu) → PPi + AMP + L-Leucyl-tRNA in the cytosol. L-Leucine:tRNA(Leu) ligase (AMP-forming) (EC 6.1.1.4), no gene assigned.
- ATP + L-Methionine + H+ + tRNA(Met) → PPi + AMP + L-Methionyl-tRNA in the cytosol. L-Methionine:tRNAMet ligase (AMP-forming) (EC 6.1.1.10), no gene assigned.
- ATP + L-Phenylalanine + H+ + tRNA(Phe) → PPi + AMP + L-Phenylalanyl-tRNA(Phe) in the cytosol. L-Phenylalanine:tRNA(Ala) ligase (AMP-forming) (EC 6.1.1.20), no gene assigned.
- ATP + H+ + L-Proline + tRNA(Pro) → PPi + AMP + L-Prolyl-tRNA(Pro) in the cytosol. L-Proline:tRNA(Pro) ligase (AMP-forming) (EC 6.1.1.15), no gene assigned.
- ATP + L-Serine + tRNA(Ser) → PPi + AMP + L-Seryl-tRNA(Ser) in the cytosol. L-Serine:tRNA(Ser) ligase (AMP-forming) (EC 6.1.1.11), no gene assigned.
- ATP + L-Threonine + tRNA(Thr) → PPi + AMP + L-Threonyl-tRNA(Thr) in the cytosol. L-Threonine:tRNA(Thr) ligase (AMP-forming) (EC 6.1.1.3), no gene assigned.
- ATP + H+ + L-Valine + tRNA(Val) → PPi + AMP + L-Valyl-tRNA(Val) in the cytosol. L-Valine:tRNAVal ligase (AMP-forming) (EC 6.1.1.9), no gene assigned.
- ATP + L-Aspartate + H+ + tRNA(Asp) → PPi + AMP + L-Aspartyl-tRNA(Asp) in the cytosol. L-Aspartate:tRNA(Asp) ligase (AMP-forming) (EC 6.1.1.12, 6.1.1.23), no gene assigned.